A KEGG organism pathway
Organism: Schaalia odontolytica (Prokaryotes > Bacteria > Actinomycetota > Schaalia)
Derived from the reference map by orthology, which does not show that the pathway is active here.

Reaction sequence 1:
(1) Pyruvate + Thiamin diphosphate => 2-(alpha-Hydroxyethyl)thiamine diphosphate. Pyruvate + Thiamin diphosphate <=> 2-(alpha-Hydroxyethyl)thiamine diphosphate + CO2 (R00014, EC 1.2.4.1). Catalysed by pyruvate dehydrogenase E1 component: aceE (FBF35_04795).
(2) 2-(alpha-Hydroxyethyl)thiamine diphosphate + Enzyme N6-(lipoyl)lysine <=> [Dihydrolipoyllysine-residue acetyltransferase] S-acetyldihydrolipoyllysine + Thiamin diphosphate (R03270, EC 1.2.4.1). Catalysed by pyruvate dehydrogenase E1 component: aceE.
(3) [Dihydrolipoyllysine-residue acetyltransferase] S-acetyldihydrolipoyllysine <=> Acetyl-CoA + Enzyme N6-(dihydrolipoyl)lysine. Acetyl-CoA + Enzyme N6-(dihydrolipoyl)lysine <=> CoA + [Dihydrolipoyllysine-residue acetyltransferase] S-acetyldihydrolipoyllysine (R02569, EC 2.3.1.12). Catalysed by pyruvate dehydrogenase E2 component (dihydrolipoyllysine-residue acetyltransferase): sucB (FBF35_05060), FBF35_02255.
- Alternative to steps 1-3: Pyruvate => Acetyl-CoA. Pyruvate + CoA + NAD+ <=> Acetyl-CoA + CO2 + NADH + H+ (R00209, EC 1.2.1.104). Catalysed by pyruvate dehydrogenase E1 component: aceE; dihydrolipoyl dehydrogenase: lpdA (FBF35_02260), lpdA (FBF35_05065); pyruvate dehydrogenase E2 component (dihydrolipoyllysine-residue acetyltransferase): sucB, FBF35_02255.
(4) Enzyme N6-(dihydrolipoyl)lysine <=> Enzyme N6-(lipoyl)lysine. Enzyme N6-(dihydrolipoyl)lysine + NAD+ <=> Enzyme N6-(lipoyl)lysine + NADH + H+ (R07618, EC 1.8.1.4). Catalysed by dihydrolipoyl dehydrogenase: lpdA.

Reaction sequence 2:
(1) Acetyl-CoA <=> Acetyl phosphate. Acetyl-CoA + Orthophosphate <=> CoA + Acetyl phosphate (R00230, EC 2.3.1.8). Catalysed by phosphate acetyltransferase: FBF35_08295.
(2) Acetyl phosphate <=> Acetate. ATP + Acetate <=> ADP + Acetyl phosphate (R00315, EC 2.7.2.1). Catalysed by acetate kinase: FBF35_08300.

Further reactions:
- Pyruvate <=> Phosphoenolpyruvate. ATP + Pyruvate + Orthophosphate <=> AMP + Phosphoenolpyruvate + Diphosphate (R00206, EC 2.7.9.1). Catalysed by pyruvate, orthophosphate dikinase: FBF35_01435.
- Oxaloacetate <=> (S)-Malate. (S)-Malate + NAD+ <=> Oxaloacetate + NADH + H+ (R00342, EC 1.1.1.37). Catalysed by malate dehydrogenase: FBF35_08265.
- Phosphoenolpyruvate => Pyruvate. ATP + Pyruvate <=> ADP + Phosphoenolpyruvate (R00200, EC 2.7.1.40). Catalysed by pyruvate kinase: pyk (FBF35_05625).
- Acetyl-CoA + Formate <=> Pyruvate. Acetyl-CoA + Formate <=> CoA + Pyruvate (R00212, EC 2.3.1.54). Catalysed by formate C-acetyltransferase: pflB (FBF35_04085).
- (S)-Malate <=> Pyruvate. (S)-Malate + NAD+ <=> Pyruvate + CO2 + NADH + H+ (R00214, EC 1.1.1.38). Catalysed by malate dehydrogenase (oxaloacetate-decarboxylating): FBF35_06890.
- Pyruvate => Acetate. Pyruvate + Ubiquinone + H2O <=> Acetate + Ubiquinol + CO2 (R03145, EC 1.2.5.1). Catalysed by pyruvate dehydrogenase (quinone): FBF35_08800.
- Acetyl-CoA => Malonyl-CoA. ATP + Acetyl-CoA + HCO3- <=> ADP + Orthophosphate + Malonyl-CoA (R00742, EC 6.4.1.2). Catalysed by acetyl-CoA/propionyl-CoA/long-chain acyl-CoA carboxylase, biotin carboxylase, biotin carboxyl carrier protein: FBF35_04425.
- Acetyl-CoA => alpha-Isopropylmalate. alpha-Isopropylmalate + CoA <=> Acetyl-CoA + 3-Methyl-2-oxobutanoic acid + H2O (R01213, EC 2.3.3.13). Catalysed by 2-isopropylmalate synthase: leuA (FBF35_03510).
- Phosphoenolpyruvate => Pyruvate. Nucleoside triphosphate + Pyruvate <=> NDP + Phosphoenolpyruvate (R02320, EC 2.7.1.40). Catalysed by pyruvate kinase: pyk.
- Oxaloacetate <=> Phosphoenolpyruvate. GTP + Oxaloacetate <=> GDP + Phosphoenolpyruvate + CO2 (R00431, EC 4.1.1.32). Catalysed by phosphoenolpyruvate carboxykinase (GTP): FBF35_09435.
- Oxaloacetate <=> Phosphoenolpyruvate. ITP + Oxaloacetate <=> IDP + Phosphoenolpyruvate + CO2 (R00726, EC 4.1.1.32). Catalysed by phosphoenolpyruvate carboxykinase (GTP): FBF35_09435.
- (S)-Malate <=> Fumarate. (S)-Malate <=> Fumarate + H2O (R01082, EC 4.2.1.2). Catalysed by fumarate hydratase, class II: fumC (FBF35_06960).
- (S)-Lactate <=> Pyruvate. (S)-Lactate + NAD+ <=> Pyruvate + NADH + H+ (R00703, EC 1.1.1.27). Catalysed by L-lactate dehydrogenase: FBF35_06645.
- Ethanol <=> Acetaldehyde. Ethanol + NADP+ <=> Acetaldehyde + NADPH + H+ (R00746, EC 1.1.1.2). Catalysed by alcohol dehydrogenase (NADP+): FBF35_03850.
- (R)-S-Lactoylglutathione => (R)-Lactate. (R)-S-Lactoylglutathione + H2O <=> Glutathione + (R)-Lactate (R01736, EC 3.1.2.6). Catalysed by hydroxyacylglutathione hydrolase: FBF35_05765.

Name of this pathway: Pyruvate metabolism - Schaalia odontolytica
KEGG pathway soo00620
Class: Metabolism > Carbohydrate metabolism

Modules complete in this genome:
- Phosphate acetyltransferase-acetate kinase pathway, acetyl-CoA => acetate (M00579)
- Pyruvate oxidation, pyruvate => acetyl-CoA (M00307)
